EMBL GEMs Algoriella xinjiangensis XJ109: NAD Metabolism
Organism: Algoriella xinjiangensis XJ109
6 reactions and 4 genes.
The model file names no subsystems; reactions are grouped by the subsystem or pathway that their identifiers have in BiGG, VMH, KEGG or MetaCyc, so a group may be only a fragment of its pathway.

1. Nicotinate-mononucleotide adenylyltransferase, EC 6.3.5.1
   ATP + Deamino-NAD+ + L-Glutamine + H2O -> AMP + L-Glutamate + H+ + Nicotinamide adenine dinucleotide + Diphosphate  (cytosol)
   Genes: WP_092906787.1

2. Nicotinamide ribonucleotide phosphohydrolase, EC 3.1.3.5
   H2O + NMN -> Phosphate + N Ribosylnicotinamide C11H15N2O5  (cytosol)
   Genes: WP_092906017.1 or WP_092906714.1

3. Purine nucleoside phosphorylase, EC 2.4.2.1
   Phosphate + N Ribosylnicotinamide C11H15N2O5 <-> H+ + Nicotinamide + Alpha-D-Ribose 1-phosphate  (cytosol)
   Genes: WP_092908625.1

4. Nucleotide phosphatase, EC 2.4.2.1
   H+ + Nicotinate + Alpha-D-Ribose 1-phosphate -> Phosphate + Nicotinate D-ribonucleoside  (cytosol)
   Genes: WP_092908625.1

5. Nicotinate D-ribonucleotide synthase (ATP), EC 2.7.1.173
   ATP + Nicotinate D-ribonucleoside -> ADP + H+ + Nicotinate D-ribonucleotide  (cytosol)
   Genes: WP_092906714.1

6. 5'-nucleotidase, EC 3.1.3.5
   H2O + Nicotinate D-ribonucleotide -> Phosphate + Nicotinate D-ribonucleoside  (cytosol)
   Genes: WP_092906017.1 or WP_092906714.1